Amino sugar and nucleotide sugar metabolism - Rhodococcus ruber
KEGG pathway rrz00520
Organism: Rhodococcus ruber (Prokaryotes > Bacteria > Actinomycetota > Rhodococcus)
The steps and any description are KEGG's general ones. This genome's genes are matched to them by orthology.
Class: Metabolism > Glycan biosynthesis and metabolism

[UDP-MurNAc biosynthesis, Fru-6P => UDP-MurNAc (module M00995, complete in this genome)]
Step 1: D-Fructose 6-phosphate => D-Glucosamine 6-phosphate. L-Glutamine + D-Fructose 6-phosphate <=> L-Glutamate + D-Glucosamine 6-phosphate (R00768, EC 2.6.1.16). Catalysed by glutamine---fructose-6-phosphate transaminase (isomerizing): glmS (CS378_07510).
Step 2: D-Glucosamine 6-phosphate <=> alpha-D-Glucosamine 1-phosphate. alpha-D-Glucosamine 1-phosphate <=> D-Glucosamine 6-phosphate (R02060, EC 5.4.2.10). Catalysed by phosphoglucosamine mutase: CS378_07530.
Step 3: alpha-D-Glucosamine 1-phosphate => N-Acetyl-alpha-D-glucosamine 1-phosphate. Acetyl-CoA + alpha-D-Glucosamine 1-phosphate <=> CoA + N-Acetyl-alpha-D-glucosamine 1-phosphate (R05332, EC 2.3.1.157). Catalysed by bifunctional UDP-N-acetylglucosamine pyrophosphorylase / glucosamine-1-phosphate N-acetyltransferase: glmU (CS378_22415).
Step 4: N-Acetyl-alpha-D-glucosamine 1-phosphate => UDP-N-acetyl-alpha-D-glucosamine. UTP + N-Acetyl-alpha-D-glucosamine 1-phosphate <=> Diphosphate + UDP-N-acetyl-alpha-D-glucosamine (R00416, EC 2.7.7.23). Catalysed by bifunctional UDP-N-acetylglucosamine pyrophosphorylase / glucosamine-1-phosphate N-acetyltransferase: glmU.
Step 5: UDP-N-acetyl-alpha-D-glucosamine => UDP-N-acetyl-3-(1-carboxyvinyl)-D-glucosamine. Phosphoenolpyruvate + UDP-N-acetyl-alpha-D-glucosamine <=> UDP-N-acetyl-3-(1-carboxyvinyl)-D-glucosamine + Orthophosphate (R00660, EC 2.5.1.7). Catalysed by UDP-N-acetylglucosamine 1-carboxyvinyltransferase: murA (CS378_25215).
Step 6: UDP-N-acetyl-3-(1-carboxyvinyl)-D-glucosamine => UDP-N-acetylmuramate. UDP-N-acetylmuramate + NAD+ <=> UDP-N-acetyl-3-(1-carboxyvinyl)-D-glucosamine + NADH + H+ (R03191, EC 1.3.1.98). Catalysed by UDP-N-acetylmuramate dehydrogenase: CS378_08960. Alternatively: UDP-N-acetylmuramate + NADP+ <=> UDP-N-acetyl-3-(1-carboxyvinyl)-D-glucosamine + NADPH + H+ (R03192, EC 1.3.1.98). Catalysed by UDP-N-acetylmuramate dehydrogenase: CS378_08960.

[UDP-Glc biosynthesis, Glc => UDP-Glc (module M00549, complete in this genome)]
Step 1: alpha-D-Glucose => alpha-D-Glucose 6-phosphate. ATP + alpha-D-Glucose <=> ADP + alpha-D-Glucose 6-phosphate (R01786, EC 2.7.1.2). Catalysed by glucokinase: CS378_05125, CS378_12335, CS378_14990. Alternatively: Polyphosphate + alpha-D-Glucose <=> Polyphosphate + alpha-D-Glucose 6-phosphate (R02189, EC 2.7.1.63). Catalysed by polyphosphate glucokinase: CS378_01970.
Step 2: alpha-D-Glucose 6-phosphate <=> D-Glucose 1-phosphate. D-Glucose 1-phosphate <=> alpha-D-Glucose 6-phosphate (R00959, EC 5.4.2.2). Catalysed by phosphoglucomutase: CS378_06335.
Step 3: D-Glucose 1-phosphate <=> UDP-glucose. UTP + D-Glucose 1-phosphate <=> Diphosphate + UDP-glucose (R00289, EC 2.7.7.9). Catalysed by UTP--glucose-1-phosphate uridylyltransferase: CS378_10370, CS378_22105.

[GDP-Man biosynthesis, Fru-6P => GDP-Man (module M01000, complete in this genome)]
Step 1: D-Fructose 6-phosphate <=> D-Mannose 6-phosphate. D-Mannose 6-phosphate <=> D-Fructose 6-phosphate (R00772, EC 5.3.1.8). Catalysed by mannose-6-phosphate isomerase: manA (CS378_06755), manA (CS378_10380).
Step 2: D-Mannose 6-phosphate <=> D-Mannose 1-phosphate (R01818, EC 5.4.2.8). Catalysed by phosphomannomutase: CS378_06765, CS378_07095.
Step 3: D-Mannose 1-phosphate <=> GDP-mannose. GTP + D-Mannose 1-phosphate <=> Diphosphate + GDP-mannose (R00885, EC 2.7.7.13). Catalysed by mannose-1-phosphate guanylyltransferase: CS378_06805, CS378_10385.

[UDP-Gal biosynthesis, Gal => UDP-Gal (module M00554, complete in this genome)]
Step 1: alpha-D-Galactose => alpha-D-Galactose 1-phosphate. ATP + alpha-D-Galactose <=> ADP + alpha-D-Galactose 1-phosphate (R01092, EC 2.7.1.6). Catalysed by galactokinase: galK (CS378_10040).
Step 2: alpha-D-Galactose 1-phosphate <=> UDP-alpha-D-galactose. UDP-glucose + alpha-D-Galactose 1-phosphate <=> D-Glucose 1-phosphate + UDP-alpha-D-galactose (R00955, EC 2.7.7.12). Catalysed by UDPglucose--hexose-1-phosphate uridylyltransferase: galT (CS378_10045).

[UDP-Galf biosynthesis, UDP-Glc => UDP-Galf (module M01004, complete in this genome)]
Step 1: UDP-glucose <=> UDP-alpha-D-galactose (R00291, EC 5.1.3.2). Catalysed by UDP-glucose 4-epimerase: galE (CS378_01895), CS378_08780, CS378_14690, CS378_17790.
Step 2: UDP-alpha-D-galactose <=> UDP-alpha-D-galactofuranose (R00505, EC 5.4.99.9). Catalysed by UDP-galactopyranose mutase: glf (CS378_17645).

[Further reactions]
* UDP-glucose => UDP-glucuronate. UDP-glucose + H2O + 2 NAD+ <=> UDP-glucuronate + 2 NADH + 2 H+ (R00286, EC 1.1.1.22). Catalysed by UDPglucose 6-dehydrogenase: CS378_10375.
* Chitobiose => N-Acetyl-D-glucosamine. Chitobiose + H2O <=> 2 N-Acetyl-D-glucosamine (R00022, EC 3.2.1.52). Catalysed by beta-N-acetylhexosaminidase: CS378_12280.
* alpha-D-Glucose 6-phosphate <=> beta-D-Fructose 6-phosphate (R02740, EC 5.3.1.9). Catalysed by glucose-6-phosphate isomerase: CS378_21875.
* alpha-D-Glucose 6-phosphate <=> D-Fructose 6-phosphate (R13199, EC 5.3.1.9). Catalysed by glucose-6-phosphate isomerase: CS378_21875.
* D-Glucose 1-phosphate <=> ADP-glucose. ATP + D-Glucose 1-phosphate <=> Diphosphate + ADP-glucose (R00948, EC 2.7.7.27). Catalysed by glucose-1-phosphate adenylyltransferase: glgC (CS378_23460).
* D-Glucose 1-phosphate <=> CDP-glucose. CTP + D-Glucose 1-phosphate <=> Diphosphate + CDP-glucose (R00956, EC 2.7.7.33). Catalysed by glucose-1-phosphate cytidylyltransferase: CS378_22540.
* D-Glucose 1-phosphate => dTDP-glucose. dTTP + D-Glucose 1-phosphate <=> Diphosphate + dTDP-glucose (R02328, EC 2.7.7.24). Catalysed by glucose-1-phosphate thymidylyltransferase: rfbA (CS378_17780).
* UDP-L-arabinose <=> UDP-L-arabinofuranose (R09009, EC 5.4.99.9). Catalysed by UDP-galactopyranose mutase: glf.
* D-Fructose => D-Fructose 6-phosphate. ATP + D-Fructose <=> ADP + D-Fructose 6-phosphate (R00760, EC 2.7.1.4). Catalysed by fructokinase: CS378_23090.

[Modules complete in this genome]
* UDP-Glc biosynthesis, Glc => UDP-Glc (M00549)
* UDP-Gal biosynthesis, Gal => UDP-Gal (M00554)
* UDP-GlcNAc biosynthesis, prokaryotes, Fru-6P => UDP-GlcNAc (M00909)
* UDP-MurNAc biosynthesis, Fru-6P => UDP-MurNAc (M00995)
* UDP-Galf biosynthesis, UDP-Glc => UDP-Galf (M01004)
* GDP-Man biosynthesis, Fru-6P => GDP-Man (M01000)
